A KEGG organism pathway
Organism: Chromobacterium rhizoryzae (Prokaryotes > Bacteria > Betaproteobacteria > Chromobacterium)
Projected from a reference pathway through KEGG orthologs, so not all of it need apply to this organism.

## Reactions
Formaldehyde => Formate. Formaldehyde + NAD+ + H2O <=> Formate + NADH + H+ (R00604, EC 1.2.1.46). Catalysed by glutathione-independent formaldehyde dehydrogenase: fdhA (D1345_07600).
trans-3-Chloro-2-propene-1-ol => trans-3-Chloroallyl aldehyde. trans-3-Chloro-2-propene-1-ol + NAD+ <=> trans-3-Chloroallyl aldehyde + NADH + H+ (R05233, EC 1.1.1.1). Catalysed by S-(hydroxymethyl)glutathione dehydrogenase / alcohol dehydrogenase: D1345_20275; acetaldehyde dehydrogenase / alcohol dehydrogenase: D1345_04050; alcohol dehydrogenase: D1345_08650.
cis-3-Chloro-2-propene-1-ol => cis-3-Chloroallyl aldehyde. cis-3-Chloro-2-propene-1-ol + NAD+ <=> cis-3-Chloroallyl aldehyde + NADH + H+ (R05234, EC 1.1.1.1). Catalysed by S-(hydroxymethyl)glutathione dehydrogenase / alcohol dehydrogenase: D1345_20275; acetaldehyde dehydrogenase / alcohol dehydrogenase: D1345_04050; alcohol dehydrogenase: D1345_08650.

Name of this pathway: Chloroalkane and chloroalkene degradation - Chromobacterium rhizoryzae
KEGG pathway crz00625
Class: Metabolism > Xenobiotics biodegradation and metabolism
